Quorum sensing - Parabacteroides absconsus
KEGG pathway pabc02024
Organism: Parabacteroides absconsus (Prokaryotes > Bacteria > Bacteroidota > Parabacteroides)
Derived from the reference map by orthology, which does not show that the pathway is active here.
Only part of this genome's gene assignments is listed here.
Class: Cellular Processes > Cellular community - prokaryotes

Quorum sensing (QS) is a regulatory system that allows bacteria to share information about cell density and adjust gene expression accordingly. All QS bacteria produce and release chemical signal molecules called autoinducers (AIs) that increase in concentration as a function of cell density. The most commonly studied AIs belong to one of the following three categories: acylated homoserine lactones, also referred to as AI-1, used by Gram-negative bacteria; peptide signals, used by Gram-positive bacteria; and AI-2, used by both Gram-negative and Gram-positive bacteria. QS can be divided into at least 4 steps: production of AIs by the bacterial cell; release of AIs, either actively or passively, into the surrounding environment; recognition of AIs by specific receptors; and leading to changes in gene regulation once they exceed a threshold concentration. The processes controlled by QS include virulence, competence, conjugation, antibiotic production, motility, sporulation, and biofilm formation.

## Genes
* NEE14_006840: aminodeoxychorismate/anthranilate synthase component II [K01658; EC 4.1.3.27]
* NEE14_012625: aminodeoxychorismate/anthranilate synthase component II [K01658; EC 4.1.3.27]
* NEE14_008840: AMP-binding protein [K01897; EC 6.2.1.3]
* secA (NEE14_015715): preprotein translocase subunit SecA [K03070; EC 7.4.2.8]
* secE (NEE14_008295): preprotein translocase subunit SecE [K03073]
* secG (NEE14_007005): preprotein translocase subunit SecG [K03075]
* secY (NEE14_014430): preprotein translocase subunit SecY [K03076]
* ffh (NEE14_005455): signal recognition particle subunit SRP54 [K03106; EC 3.6.5.4]
* ftsY (NEE14_003605): fused signal recognition particle receptor [K03110]
* yajC (NEE14_006760): preprotein translocase subunit YajC [K03210]
* yidC (NEE14_007500): YidC/Oxa1 family membrane protein insertase [K03217]
* ribD (NEE14_009110): diaminohydroxyphosphoribosylaminopyrimidine deaminase / 5-amino-6-(5-phosphoribosylamino)uracil reductase [K11752; EC 3.5.4.26, 1.1.1.193]
* secDF (NEE14_013595): SecD/SecF fusion protein [K12257]
